Pathway: Glycerolipid metabolism - Trifolium pratense (red clover)
KEGG pathway tpra00561
Organism: Trifolium pratense (red clover) (Eukaryotes > Plants > Eudicots > Pea family)
Genes are placed on KEGG's reference pathway by orthology. The organism may not use every step.
Class: Metabolism > Lipid metabolism

Triacylglycerol biosynthesis (module M00089, complete in this genome)
Step 1: sn-Glycerol 3-phosphate => 1-Acyl-sn-glycerol 3-phosphate. sn-Glycerol 3-phosphate + Acyl-CoA <=> 1-Acyl-sn-glycerol 3-phosphate + CoA (R00851, EC 2.3.1.15). Catalysed by glycerol-3-phosphate O-acyltransferase: 123905604; glycerol-3-phosphate O-acyltransferase 3/4: 123885046, 123885248, 123916854; glycerol-3-phosphate acyltransferase: 123881955, 123882257, 123882258, 123882260, 123883522, 123884130, 123888402, 123902129, 123910313, 123917227, 123924843.
Step 2: 1-Acyl-sn-glycerol 3-phosphate => Phosphatidate. Phosphatidate + CoA <=> 1-Acyl-sn-glycerol 3-phosphate + Acyl-CoA (R02241, EC 2.3.1.51). Catalysed by 1-acyl-sn-glycerol-3-phosphate acyltransferase: 123895572; lysocardiolipin and lysophospholipid acyltransferase: 123886162, 123897504, 123913119; lysophospholipid acyltransferase: 123887288; lysophosphatidic acid acyltransferase / lysophosphatidylinositol acyltransferase: 123888375, 123894021, 123897309, 123898434, 123913667; TAG lipase / steryl ester hydrolase / phospholipase A2 / LPA acyltransferase: 123890610, 123892281, 123902279.
Step 3: Phosphatidate => 1,2-Diacyl-sn-glycerol. Phosphatidate + H2O <=> 1,2-Diacyl-sn-glycerol + Orthophosphate (R02239, EC 3.1.3.4). Catalysed by phosphatidate phosphatase LPIN: 123889492, 123902281, 123914409; diacylglycerol diphosphate phosphatase / phosphatidate phosphatase: 123889920, 123897211, 123912610, 123916167.
Step 4: 1,2-Diacyl-sn-glycerol => Triacylglycerol. Triacylglycerol + CoA <=> 1,2-Diacyl-sn-glycerol + Acyl-CoA (R02251, EC 2.3.1.20). Catalysed by diacylglycerol O-acyltransferase 1: 123882906, 123906101; diacylglycerol O-acyltransferase 2, plant: 123881446, 123881447, 123907444; diacylglycerol O-acyltransferase 3, plant: 123907189; diacylglycerol/phytol O-acyltransferase: 123889731, 123890129, 123890850.

Acylglycerol degradation (module M00098, complete in this genome)
Step 1: Triacylglycerol => 1,2-Diacyl-sn-glycerol. Triacylglycerol + H2O <=> 1,2-Diacyl-sn-glycerol + Fatty acid (R02250, EC 3.1.1.3). Catalysed by TAG lipase / steryl ester hydrolase / phospholipase A2 / LPA acyltransferase: 123890610, 123892281, 123902279.
Step 2: 1,2-Diacyl-sn-glycerol => 1-Acylglycerol. 1,2-Diacyl-sn-glycerol + H2O <=> 1-Acylglycerol + Fatty acid (R02687, EC 3.1.1.3). Catalysed by TAG lipase / steryl ester hydrolase / phospholipase A2 / LPA acyltransferase: 123890610, 123892281, 123902279.
Step 3: 1-Acylglycerol => Glycerol. 1-Acylglycerol + H2O <=> Glycerol + Fatty acid (R01351, EC 3.1.1.23). Catalysed by acylglycerol lipase: 123900597, 123907844, 123916367, 123924107.

Sulfoquinovosyldiacylglycerol (SQDG) biosynthesis, glucose-1P => SQDG (module M01048, complete in this genome)
Step 1: D-Glucose 1-phosphate => UDP-glucose. UTP + D-Glucose 1-phosphate <=> Diphosphate + UDP-glucose (R00289, EC 2.7.7.9). Catalysed by UTP---glucose-1-phosphate uridylyltransferase: 123894801.
Step 2: UDP-glucose => UDP-6-sulfoquinovose. UDP-glucose + Sulfite <=> UDP-6-sulfoquinovose + H2O (R05775, EC 3.13.1.1). Catalysed by UDP-sulfoquinovose synthase: 123889711.
Step 3: UDP-6-sulfoquinovose + 1,2-Diacyl-sn-glycerol => Sulfoquinovosyldiacylglycerol. UDP-6-sulfoquinovose + 1,2-Diacyl-sn-glycerol <=> Sulfoquinovosyldiacylglycerol + UDP (R06867). Catalysed by sulfoquinovosyltransferase: 123888405, 123924842.

Further reactions
* sn-Glycerol 3-phosphate => Glycerol. sn-Glycerol 3-phosphate + H2O <=> Glycerol + Orthophosphate (R00841, EC 3.1.3.21). Catalysed by (DL)-glycerol-3-phosphatase: 123907111.
* Glycerol => sn-Glycerol 3-phosphate. ATP + Glycerol <=> ADP + sn-Glycerol 3-phosphate (R00847, EC 2.7.1.30). Catalysed by glycerol kinase: 123917403, 123921520.
* 1,2-Diacyl-sn-glycerol => Phosphatidate. ATP + 1,2-Diacyl-sn-glycerol <=> ADP + Phosphatidate (R02240, EC 2.7.1.107). Catalysed by diacylglycerol kinase (ATP): 123881687, 123883782, 123887151, 123894647, 123896837, 123897607, 123906105, 123916091.
* 1,2-Diacyl-3-beta-D-galactosyl-sn-glycerol => Digalactosyl-diacylglycerol. 1,2-Diacyl-3-beta-D-galactosyl-sn-glycerol + UDP-alpha-D-galactose <=> Digalactosyl-diacylglycerol + UDP (R04469, EC 2.4.1.241). Catalysed by digalactosyldiacylglycerol synthase: 123883591, 123890318.
* Digalactosyl-diacylglycerol => 1,2-Diacyl-3-beta-D-galactosyl-sn-glycerol. Digalactosyl-diacylglycerol + H2O <=> 1,2-Diacyl-3-beta-D-galactosyl-sn-glycerol + D-Galactose (R04470, EC 3.2.1.22). Catalysed by alpha-galactosidase: 123889054, 123890013, 123892852, 123907936, 123907945, 123908537, 123909610, 123913430.
* 1,2-Diacyl-3-beta-D-galactosyl-sn-glycerol => 1,2-Diacyl-3-O-[beta-D-galactosyl-(1->6)-beta-D-galactosyl]-sn-glycerol. 2 1,2-Diacyl-3-beta-D-galactosyl-sn-glycerol <=> 1,2-Diacyl-3-O-[beta-D-galactosyl-(1->6)-beta-D-galactosyl]-sn-glycerol + 1,2-Diacyl-sn-glycerol (R04472, EC 2.4.1.184). Catalysed by galactolipid galactosyltransferase: 123907236.
* 1,2-Diacyl-sn-glycerol => 1,2-Diacyl-3-beta-D-galactosyl-sn-glycerol. UDP-alpha-D-galactose + 1,2-Diacyl-sn-glycerol <=> UDP + 1,2-Diacyl-3-beta-D-galactosyl-sn-glycerol (R02691, EC 2.4.1.46). Catalysed by 1,2-diacylglycerol 3-beta-galactosyltransferase: 123881899, 123916063.
* 1,2-Diacyl-sn-glycerol => Triacylglycerol. Phospholipid + 1,2-Diacyl-sn-glycerol <=> Lysophospholipid + Triacylglycerol (R05333, EC 2.3.1.158). Catalysed by phospholipid:diacylglycerol acyltransferase: 123881556, 123884317.
* D-Glyceraldehyde <=> D-Glycerate. D-Glyceraldehyde + NAD+ + H2O <=> D-Glycerate + NADH + H+ (R01752, EC 1.2.1.3). Catalysed by aldehyde dehydrogenase (NAD+): 123883149, 123894019, 123898402, 123903921, 123903922, 123903987, 123903988, 123916101, 123918644, 123920360, 123920658, 123921069; aldehyde dehydrogenase family 7 member A1: 123884286, 123884287.
* D-Glycerate => 3-Phospho-D-glycerate. ATP + D-Glycerate <=> ADP + 3-Phospho-D-glycerate (R01514, EC 2.7.1.31). Catalysed by D-glycerate 3-kinase: 123897445.
* Glycerol <=> D-Glyceraldehyde. Glycerol + NADP+ <=> D-Glyceraldehyde + NADPH + H+ (R01041, EC 1.1.1.2). Catalysed by alcohol dehydrogenase (NADP+): 123892415, 123892747, 123919562, 123919563, 123924425.

Modules complete in this genome
* Acylglycerol degradation (M00098)
* Triacylglycerol biosynthesis (M00089)
* Sulfoquinovosyldiacylglycerol (SQDG) biosynthesis, glucose-1P => SQDG (M01048)
